Pathway: Lysine biosynthesis - Acidovorax sp. JS42
KEGG pathway ajs00300
Organism: Acidovorax sp. JS42 (Prokaryotes > Bacteria > Betaproteobacteria > Acidovorax)
Derived from the reference map by orthology, which does not show that the pathway is active here.
Class: Metabolism > Amino acid metabolism

Lysine biosynthesis, succinyl-DAP pathway, aspartate => lysine (module M00016, complete in this genome):
Step 1: L-Aspartate => 4-Phospho-L-aspartate. ATP + L-Aspartate <=> ADP + 4-Phospho-L-aspartate (R00480, EC 2.7.2.4). Catalysed by aspartate kinase: Ajs_1628.
Step 2: 4-Phospho-L-aspartate => L-Aspartate 4-semialdehyde. L-Aspartate 4-semialdehyde + Orthophosphate + NADP+ <=> 4-Phospho-L-aspartate + NADPH + H+ (R02291, EC 1.2.1.11). Catalysed by aspartate-semialdehyde dehydrogenase: Ajs_3235.
Step 3: L-Aspartate 4-semialdehyde => (2S,4S)-4-Hydroxy-2,3,4,5-tetrahydrodipicolinate. L-Aspartate 4-semialdehyde + Pyruvate <=> (2S,4S)-4-Hydroxy-2,3,4,5-tetrahydrodipicolinate + H2O (R10147, EC 4.3.3.7). Catalysed by 4-hydroxy-tetrahydrodipicolinate synthase: Ajs_1010.
Step 4: (2S,4S)-4-Hydroxy-2,3,4,5-tetrahydrodipicolinate => 2,3,4,5-Tetrahydrodipicolinate. 2,3,4,5-Tetrahydrodipicolinate + NAD+ + H2O <=> (2S,4S)-4-Hydroxy-2,3,4,5-tetrahydrodipicolinate + NADH + H+ (R04198, EC 1.17.1.8). Catalysed by 4-hydroxy-tetrahydrodipicolinate reductase: Ajs_3922. Alternatively: 2,3,4,5-Tetrahydrodipicolinate + NADP+ + H2O <=> (2S,4S)-4-Hydroxy-2,3,4,5-tetrahydrodipicolinate + NADPH + H+ (R04199, EC 1.17.1.8). Catalysed by 4-hydroxy-tetrahydrodipicolinate reductase: Ajs_3922.
Step 5: 2,3,4,5-Tetrahydrodipicolinate => N-Succinyl-2-L-amino-6-oxoheptanedioate. Succinyl-CoA + 2,3,4,5-Tetrahydrodipicolinate + H2O <=> CoA + N-Succinyl-2-L-amino-6-oxoheptanedioate (R04365, EC 2.3.1.117). Catalysed by 2,3,4,5-tetrahydropyridine-2,6-dicarboxylate N-succinyltransferase: Ajs_2067.
Step 6: N-Succinyl-2-L-amino-6-oxoheptanedioate <=> N-Succinyl-LL-2,6-diaminoheptanedioate. N-Succinyl-LL-2,6-diaminoheptanedioate + 2-Oxoglutarate <=> N-Succinyl-2-L-amino-6-oxoheptanedioate + L-Glutamate (R04475, EC 2.6.1.17). Catalysed by acetylornithine/N-succinyldiaminopimelate aminotransferase: Ajs_3002; N-succinyldiaminopimelate aminotransferase: Ajs_2066.
Step 7: N-Succinyl-LL-2,6-diaminoheptanedioate => LL-2,6-Diaminoheptanedioate. N-Succinyl-LL-2,6-diaminoheptanedioate + H2O <=> Succinate + LL-2,6-Diaminoheptanedioate (R02734, EC 3.5.1.18). Catalysed by succinyl-diaminopimelate desuccinylase: Ajs_2069.
Step 8: LL-2,6-Diaminoheptanedioate <=> meso-2,6-Diaminoheptanedioate (R02735, EC 5.1.1.7). Catalysed by diaminopimelate epimerase: Ajs_3688.
Step 9: meso-2,6-Diaminoheptanedioate => L-Lysine. meso-2,6-Diaminoheptanedioate <=> L-Lysine + CO2 (R00451, EC 4.1.1.20). Catalysed by diaminopimelate decarboxylase: Ajs_0716.

Further reactions:
* 2-Oxoadipate <=> L-2-Aminoadipate. L-2-Aminoadipate + 2-Oxoglutarate <=> 2-Oxoadipate + L-Glutamate (R01939, EC 2.6.1.39). Catalysed by 2-aminoadipate transaminase: Ajs_3845, Ajs_3169.
* L-2-Amino-6-oxoheptanedioate <=> meso-2,6-Diaminoheptanedioate. meso-2,6-Diaminoheptanedioate + NADP+ + H2O <=> L-2-Amino-6-oxoheptanedioate + Ammonia + NADPH + H+ (R02755, EC 1.4.1.16). Catalysed by diaminopimelate dehydrogenase: Ajs_2757.
* meso-2,6-Diaminoheptanedioate => UDP-N-acetylmuramoyl-L-alanyl-gamma-D-glutamyl-meso-2,6-diaminopimelate. ATP + UDP-N-acetylmuramoyl-L-alanyl-D-glutamate + meso-2,6-Diaminoheptanedioate <=> ADP + Orthophosphate + UDP-N-acetylmuramoyl-L-alanyl-gamma-D-glutamyl-meso-2,6-diaminopimelate (R02788, EC 6.3.2.13). Catalysed by UDP-N-acetylmuramoyl-L-alanyl-D-glutamate--2,6-diaminopimelate ligase: Ajs_3675.
* UDP-N-acetylmuramoyl-L-alanyl-gamma-D-glutamyl-meso-2,6-diaminopimelate => UDP-N-acetylmuramoyl-L-alanyl-D-glutamyl-6-carboxy-L-lysyl-D-alanyl-D-alanine. ATP + UDP-N-acetylmuramoyl-L-alanyl-gamma-D-glutamyl-meso-2,6-diaminopimelate + D-Alanyl-D-alanine <=> ADP + Orthophosphate + UDP-N-acetylmuramoyl-L-alanyl-D-glutamyl-6-carboxy-L-lysyl-D-alanyl-D-alanine (R04617, EC 6.3.2.10). Catalysed by UDP-N-acetylmuramoyl-tripeptide--D-alanyl-D-alanine ligase: Ajs_3674.
* L-Homoserine <=> L-Aspartate 4-semialdehyde. L-Homoserine + NAD+ <=> L-Aspartate 4-semialdehyde + NADH + H+ (R01773, EC 1.1.1.3). Catalysed by homoserine dehydrogenase: Ajs_3206, Ajs_4155.
* L-Homoserine <=> L-Aspartate 4-semialdehyde. L-Homoserine + NADP+ <=> L-Aspartate 4-semialdehyde + NADPH + H+ (R01775, EC 1.1.1.3). Catalysed by homoserine dehydrogenase: Ajs_3206, Ajs_4155.

Modules complete in this genome:
* Lysine biosynthesis, DAP dehydrogenase pathway, aspartate => lysine (M00526)
* Lysine biosynthesis, succinyl-DAP pathway, aspartate => lysine (M00016)
